Target: Scnn1b
Organism: Rattus norvegicus (translated from human by orthology)
Evidence: text mining, prediction, high-throughput screens or automatic expansion of pathway diagrams; not curated as such by hand
Identifier: A0A9K3Y6R5

Text-mined or predicted regulation:
- Transcription factors without a cited paper, each regulates transcription of Scnn1b: A0A0G2JSI8, Bach2, Bmal1, Ncoa3, Pgr, Smad3, Terf2, Usf2, Znf143 [ReMap, DoRothEA confidence D]; A0A8I5ZMQ8, Egr1, Fos, Foxa1, Gata3, Hnf4a [PAZAR, DoRothEA confidence D]; Nr5a2 [ARACNe-GTEx, ReMap, DoRothEA confidence C]; Tfap2a [HOCOMOCO, ReMap, DoRothEA confidence C]; Tfap2c [HOCOMOCO, PAZAR, ReMap, DoRothEA confidence B]